Organism: Yoonia litorea. Proteins placed by automatic annotation (unreviewed entries).

Member: glucose-6-phosphate isomerase (EC 5.3.1.9). Genes: pgi (SAMN05444714_1402, A0A1I6M9G1)
  alpha-D-glucose 6-phosphate = beta-D-fructose 6-phosphate [RHEA:11816]
Member: triose-phosphate isomerase (EC 5.3.1.1). Genes: tpiA (SAMN05444714_1528, A0A1I6MCM4)
  D-glyceraldehyde 3-phosphate = dihydroxyacetone phosphate [RHEA:18585]
Member: phosphoenolpyruvate carboxykinase (ATP) (EC 4.1.1.49). Genes: pckA (SAMN05444714_2641, A0A1I6MXN9)
  oxaloacetate + ATP = phosphoenolpyruvate + ADP + CO2 [RHEA:18617]
Member: pyruvate carboxylase (EC 6.4.1.1). Genes: SAMN05444714_1719 (A0A1I6MG53)
  hydrogencarbonate + pyruvate + ATP = oxaloacetate + ADP + phosphate + H(+) [RHEA:20844]

Pathway: gluconeogenesis (carbohydrate biosynthesis) in Yoonia litorea.
